Regulon: 676740286 targets
Species: Sisymbrium irio
Database: PlantRegMap
Method: promoter motif matches that lie in conserved elements or pass the FunTFBS conservation filter

Targets with a functional binding site (FunTFBS) (114):
676722002, 676735754, 676765928, 676732110, 676736130, 676778084, 676736132, 676784556, 676751106, 676755452, 676743316, 676742122, 676765018, 676754710, 676722198, 676757338, 676716570, 676761282, 676788188, 676763924, 676756550, 676722132, 676726706, 676734536, 676733346,
676765942, 676752928, 676735048, 676778176, 676727438, 676789930, 676755064, 676729476, 676729474, 676752504, 676732108, 676744866, 676740468, 676730738, 676781640, 676724632, 676709580, 676715106, 676779504, 676708928, 676737400, 676728466, 676730660, 676751766, 676787904,
676777002, 676721218, 676746660, 676759466, 676734636, 676776028, 676752100, 676779192, 676755282, 676740628, 676723176, 676777988, 676728624, 676759052, 676776010, 676711894, 676764966, 676792580, 676713738, 676773874, 676738198, 676723178, 676745768, 676740286, 676710958,
676749824, 676784136, 676728460, 676745758, 676722206, 676739404, 676739670, 676743318, 676715108, 676767008, 676764424, 676753734, 676776724, 676716832, 676744648, 676751416, 676775988, 676734934, 676752502, 676720968, 676744208, 676726788, 676728990, 676710956, 676755290,
676743476, 676776998, 676744148, 676728468, 676731128, 676752350, 676719480, 676786632, 676772864, 676781754, 676730680, 676755074, 676724630, 676748198

Targets with a motif in a conserved element (332):
676708300, 676710016, 676710926, 676711390, 676711914, 676712572, 676712770, 676713710, 676713714, 676713718, 676714166, 676714282, 676714646, 676714682, 676714822, 676714824, 676714970, 676714992, 676715912, 676716160, 676716546, 676717350, 676717696, 676717776, 676718254,
676718262, 676718310, 676718622, 676718982, 676719664, 676720684, 676720882, 676720884, 676721014, 676721020, 676721022, 676721170, 676721172, 676721280, 676721282, 676721350, 676722010, 676723036, 676723078, 676723088, 676723090, 676723172, 676723342, 676723400, 676723766,
676724230, 676724482, 676724578, 676724876, 676725354, 676725860, 676725862, 676725906, 676725908, 676725992, 676726250, 676726524, 676726526, 676726710, 676726998, 676727264, 676727266, 676727268, 676727270, 676728234, 676728398, 676728400, 676728654, 676728656, 676728956,
676729138, 676729274, 676729300, 676729440, 676729550, 676730078, 676730148, 676730644, 676730812, 676730814, 676731132, 676731362, 676731364, 676731396, 676731416, 676732312, 676732520, 676732766, 676732782, 676732784, 676733160, 676733684, 676734336, 676734542, 676734674,
676735068, 676735446, 676735482, 676735484, 676735540, 676735930, 676736546, 676736628, 676736630, 676737088, 676737144, 676737374, 676737772, 676737880, 676737964, 676737984, 676738002, 676738004, 676738172, 676739166, 676739300, 676739400, 676739516, 676740540, 676740606,
676740648, 676741446, 676741806, 676742138, 676742160, 676742252, 676742276, 676742376, 676742512, 676742514, 676742542, 676742656, 676742708, 676742864, 676742892, 676742896, 676742942, 676742990, 676742996, 676743282, 676743312, 676743422, 676743462, 676743496, 676743530,
676743532, 676743668, 676743836, 676743980, 676744026, 676744140, 676744174, 676744836, 676744880, 676744882, 676744902, 676745628, 676745638, 676745698, 676745740, 676745792, 676746026, 676746080, 676746136, 676746530, 676747066, 676747150, 676747166, 676747442, 676747472,
676747536, 676747706, 676748084, 676748278, 676748378, 676748380, 676748842, 676748890, 676749180, 676749378, 676749416, 676749520, 676749576, 676750570, 676750776, 676751318, 676751330, 676751332, 676751562, 676752060, 676752320, 676752364, 676752380, 676752388, 676752814,
676753404, 676753486, 676753546, 676753916, 676754234, 676754250, 676754378, 676754392, 676754418, 676754742, 676754874, 676754898, 676755050, 676755358, 676755450, 676755542, 676755864, 676755902, 676756184, 676756752, 676756756, 676756788, 676757426, 676758132, 676758480,
676758852, 676758868, 676758886, 676758888, 676758972, 676759096, 676759222, 676759312, 676759722, 676759926, 676760616, 676760626, 676760628, 676760668, 676760670, 676760700, 676760758, 676761428, 676762142, 676762352, 676762532, 676762586, 676762672, 676762744, 676763540,
676763696, 676764142, 676764764, 676764970, 676765022, 676765188, 676765488, 676765828, 676766360, 676766950, 676767176, 676767188, 676767216, 676767264, 676769118, 676769328, 676771978, 676772022, 676772152, 676772238, 676772542, 676772740, 676773104, 676773186, 676773652,
676773758, 676774076, 676774092, 676774580, 676775984, 676775994, 676776588, 676776616, 676776694, 676776910, 676776920, 676777542, 676777558, 676778020, 676779082, 676779290, 676779646, 676779846, 676780098, 676781376, 676781466, 676781564, 676781684, 676781768, 676781914,
676781924, 676781980, 676782140, 676782202, 676782206, 676782210, 676782588, 676783696, 676784150, 676784446, 676784590, 676784596, 676784686, 676784722, 676785206, 676785542, 676786206, 676786248, 676786622, 676786842, 676788054, 676788178, 676788200, 676788396, 676788882,
676789206, 676789510, 676789970, 676790198, 676792422, 676794036, 676794570
